Organism: Homo sapiens
Modification: phosphorylation
Evidence: text mining, prediction, high-throughput screens or automatic expansion of pathway diagrams; not curated as such by hand; the effect may be indirect

Proteins and sites reported downstream:
STAT3: Tyr705 [REACH, Sparser; PMID 26657118]; Ser727 [REACH, RLIMS-P, Sparser; PMID 26657118]

Upstream protein: TNFSF18
Protein name: Tumor necrosis factor ligand superfamily member 18